Organism: Zymoseptoria tritici ST99CH_3D7. Proteins placed by automatic annotation (unreviewed entries).

Sub-pathway: lanosterol from farnesyl diphosphate
Step 1 of 3: squalene synthase (EC 2.5.1.21). Genes: ZT3D7_G857 (A0A1X7RE84)
  2 (2E,6E)-farnesyl diphosphate + NADPH + H(+) = squalene + 2 diphosphate + NADP(+) [RHEA:32295]
  2 (2E,6E)-farnesyl diphosphate + NADH + H(+) = squalene + 2 diphosphate + NAD(+) [RHEA:32299]
Step 2 of 3: squalene monooxygenase (EC 1.14.14.17). Genes: ZT3D7_G3944 (A0A1X7RMX5)
  squalene + reduced [NADPH--hemoprotein reductase] + O2 = (S)-2,3-epoxysqualene + oxidized [NADPH--hemoprotein reductase] + H2O + H(+) [RHEA:25282]

Pathway: lanosterol biosynthesis (terpene metabolism) in Zymoseptoria tritici ST99CH_3D7.
